A KEGG organism pathway
Organism: Nasonia vitripennis (jewel wasp) (Eukaryotes > Animals > Insects > Hymenoptera)
The steps and any description are KEGG's general ones. This genome's genes are matched to them by orthology.

Reactions
Isofucosterol => beta-Sitosterol. Isofucosterol + NADPH + H+ <=> beta-Sitosterol + NADP+ (R07488, EC 1.3.1.-). Catalysed by Delta24-sterol reductase: 100123384.
24-Methylenecholesterol => Campesterol. 24-Methylenecholesterol + NADPH + H+ <=> Campesterol + NADP+ (R07493, EC 1.3.1.-). Catalysed by Delta24-sterol reductase: 100123384.
4,4-Dimethyl-5alpha-cholesta-8,14,24-trien-3beta-ol => 14-Demethyllanosterol. 14-Demethyllanosterol + NADP+ <=> 4,4-Dimethyl-5alpha-cholesta-8,14,24-trien-3beta-ol + NADPH + H+ (R05639, EC 1.3.1.70). Catalysed by Delta14-sterol reductase (lamin-B receptor): LBR (100123600).
Zymosterol <=> 5alpha-Cholest-8-en-3beta-ol. Zymosterol + NADPH + H+ <=> 5alpha-Cholest-8-en-3beta-ol + NADP+ (R07498, EC 1.3.1.72). Catalysed by Delta24-sterol reductase: 100123384.
24-Methylenecholesterol => 24-epi-Campesterol. 24-Methylenecholesterol + NADPH + H+ <=> 24-epi-Campesterol + NADP+ (R11096, EC 1.3.1.-). Catalysed by Delta24-sterol reductase: 100123384.
Lanosterol <=> 24,25-Dihydrolanosterol. Lanosterol + NADPH + H+ <=> 24,25-Dihydrolanosterol + NADP+ (R03689, EC 1.3.1.72). Catalysed by Delta24-sterol reductase: 100123384.
14-Demethyllanosterol <=> 4,4-Dimethyl-5alpha-cholesta-8-en-3beta-ol. 14-Demethyllanosterol + NADPH + H+ <=> 4,4-Dimethyl-5alpha-cholesta-8-en-3beta-ol + NADP+ (R07499, EC 1.3.1.72). Catalysed by Delta24-sterol reductase: 100123384.
7-Dehydrodesmosterol <=> 7-Dehydrocholesterol. 7-Dehydrodesmosterol + NADPH + H+ <=> 7-Dehydrocholesterol + NADP+ (R07507, EC 1.3.1.72). Catalysed by Delta24-sterol reductase: 100123384.
Lathosterol <=> 5alpha-Cholesta-7,24-dien-3beta-ol. Lathosterol + NADP+ <=> 5alpha-Cholesta-7,24-dien-3beta-ol + NADPH + H+ (R05703, EC 1.3.1.72). Catalysed by Delta24-sterol reductase: 100123384.
Cholesterol <=> Desmosterol. Cholesterol + NADP+ <=> Desmosterol + H+ + NADPH (R01457, EC 1.3.1.72). Catalysed by Delta24-sterol reductase: 100123384.
Cholesterol <=> Cholesterol ester. Acyl-CoA + Cholesterol <=> CoA + Cholesterol ester (R01461, EC 2.3.1.26). Catalysed by sterol O-acyltransferase: 100122384.
Cholesterol ester => Cholesterol. Cholesterol ester + H2O <=> Cholesterol + Fatty acid (R01462, EC 3.1.1.13). Catalysed by lysosomal acid lipase/cholesteryl ester hydrolase: 100116421, 100117466, 100117586, 100118625, 100119743, 100120384, 100122112, 100122908, 100122918, 100122926, 100301996, 100678125, 100678154, 100679822, 103316136, 103317300, 103317954, 107980926, 116415783, 116416660.

Name of this pathway: Steroid biosynthesis - Nasonia vitripennis (jewel wasp)
KEGG pathway nvi00100
Class: Metabolism > Lipid metabolism
